MapMan bin: RNA processing > RNA modification > tRNA methylation > tRNA cytidine-methyltransferase (TRM140)
Species: Brassica oleracea
Database: MapMan bin assignment (PLAZA 5.0)
Identifier: 16.5.7.13
Parent bin: RNA processing > RNA modification > tRNA methylation

Genes assigned to this bin (1):
- BolC4t27131H
